Tetrahydrofolate biosynthesis in Epilithonimonas lactis

Class: Cofactor biosynthesis. Proteins placed by automatic annotation (unreviewed entries).

Sub-pathway: 2-amino-4-hydroxy-6-hydroxymethyl-7,8-dihydropteridine diphosphate from 7,8-dihydroneopterin triphosphate
Step 3 of 4: dihydroneopterin aldolase (EC 4.1.2.25). Genes: IO89_00865 (A0A085BL37)
  7,8-dihydroneopterin = 6-hydroxymethyl-7,8-dihydropterin + glycolaldehyde [RHEA:10540]

Sub-pathway: 7,8-dihydrofolate from 2-amino-4-hydroxy-6-hydroxymethyl-7,8-dihydropteridine diphosphate and 4-aminobenzoate
Step 1 of 2: dihydropteroate synthase (EC 2.5.1.15). Genes: IO89_07030 (A0A085BK03)
  (7,8-dihydropterin-6-yl)methyl diphosphate + 4-aminobenzoate = 7,8-dihydropteroate + diphosphate [RHEA:19949]

Sub-pathway: 5,6,7,8-tetrahydrofolate from 7,8-dihydrofolate
Step 1 of 1: dihydrofolate reductase (EC 1.5.1.3). Genes: IO89_00310 (A0A085BKU8)
  (6S)-5,6,7,8-tetrahydrofolate + NADP(+) = 7,8-dihydrofolate + NADPH + H(+) [RHEA:15009]

Not placed at a step:
Other members. Genes: IO89_00680 (A0A085BL12)
